EMBL GEMs Chitinophaga rupis DSM 21039: Arginine and proline metabolism
Organism: Chitinophaga rupis DSM 21039
25 reactions and 27 genes.
The model file names no subsystems; reactions are grouped by the subsystem or pathway that their identifiers have in BiGG, VMH, KEGG or MetaCyc, so a group may be only a fragment of its pathway.

reaction | equation | compartment | EC | gene rule | PMID
Acetylornithine deacetylase | N2-Acetyl-L-ornithine + H2O -> Acetate + Ornithine | cytosol | 3.5.1.16 | WP_089921042.1 | -
Ornithine carbamoyltransferase | Carbamoyl phosphate + Ornithine <-> L-Citrulline + H+ + Phosphate | cytosol | 2.1.3.3 | WP_089921046.1 | -
Argininosuccinate synthase | L-Aspartate + ATP + L-Citrulline -> AMP + N(omega)-(L-Arginino)succinate + H+ + Diphosphate | cytosol | 6.3.4.5 | WP_089921039.1 or WP_089921052.1 | -
Argininosuccinate lyase | N(omega)-(L-Arginino)succinate <-> L-Arginine + Fumarate | cytosol | 4.3.2.1 | WP_089921039.1 | -
Arginine decarboxylase | L-Arginine + H+ -> Agmatine + CO2 | cytosol | 4.1.1.19 | WP_089914715.1 | -
Agmatinase | Agmatine + H2O -> Putrescine + Urea | cytosol | 3.5.3.11 | WP_089910767.1 or WP_089919474.1 | -
Putrescine Transaminase | 2-Oxoglutarate + Putrescine -> 4-Aminobutanal + L-Glutamate | cytosol | 2.6.1.82 | WP_089908248.1 | -
Aminobutyraldehyde dehydrogenase | 4-Aminobutanal + H2O + Nicotinamide adenine dinucleotide -> 4-Aminobutanoate + 2 H+ + Nicotinamide adenine dinucleotide - reduced | cytosol | 1.2.1.3 | WP_089906650.1 | -
4-aminobutyrate transaminase | 4-Aminobutanoate + 2-Oxoglutarate -> L-Glutamate + Succinic semialdehyde | cytosol | 2.6.1.19 | WP_089906629.1 or WP_089908248.1 or WP_089911616.1 or WP_089920985.1 | -
N-acetylglutamate synthase | Acetyl-CoA + L-Glutamate -> N-Acetyl-L-glutamate + Coenzyme A + H+ | cytosol | 2.3.1.1 | - | -
Acetylglutamate kinase | N-Acetyl-L-glutamate + ATP -> N-Acetyl-L-glutamyl 5-phosphate + ADP | cytosol | 2.7.2.8 | WP_089921044.1 | -
N-acetyl-g-glutamyl-phosphate reductase | N-Acetyl-L-glutamate 5-semialdehyde + Nicotinamide adenine dinucleotide phosphate + Phosphate <-> N-Acetyl-L-glutamyl 5-phosphate + H+ + Nicotinamide adenine dinucleotide phosphate - reduced | cytosol | 1.2.1.38 | WP_089921049.1 | -
Acetylornithine transaminase | N2-Acetyl-L-ornithine + 2-Oxoglutarate <-> N-Acetyl-L-glutamate 5-semialdehyde + L-Glutamate | cytosol | 2.6.1.11 | WP_089906629.1 or WP_089921047.1 | -
N-acetylornithine deacetylase | N-Acetyl-L-glutamate 5-semialdehyde + H2O -> Acetate + L-Glutamate 5-semialdehyde | cytosol | - | WP_089921042.1 | -
L-glutamate 5-semialdehyde dehydratase (spontaneous) | L-Glutamate 5-semialdehyde -> 1-Pyrroline-5-carboxylate + H+ + H2O | cytosol | - | none (spontaneous) | -
1-pyrroline-5-carboxylate dehydrogenase | 1-Pyrroline-5-carboxylate + 2 H2O + Nicotinamide adenine dinucleotide -> L-Glutamate + H+ + Nicotinamide adenine dinucleotide - reduced | cytosol | 1.5.1.12 | WP_089908089.1 or WP_089911027.1 or WP_089913134.1 or WP_089919513.1 | -
Glutamate 5-kinase | ATP + L-Glutamate -> ADP + L-Glutamate 5-phosphate | cytosol | 2.7.2.11 | WP_089917531.1 | -
Glutamate-5-semialdehyde dehydrogenase | L-Glutamate 5-phosphate + H+ + Nicotinamide adenine dinucleotide phosphate - reduced -> L-Glutamate 5-semialdehyde + Nicotinamide adenine dinucleotide phosphate + Phosphate | cytosol | 1.2.1.41 | WP_089917528.1 | -
Pyrroline-5-carboxylate reductase | 1-Pyrroline-5-carboxylate + 2 H+ + Nicotinamide adenine dinucleotide phosphate - reduced -> Nicotinamide adenine dinucleotide phosphate + L-Proline | cytosol | 1.5.1.2 | WP_089906872.1 or WP_089908800.1 | -
Proline dehydrogenase | Flavin adenine dinucleotide oxidized + L-Proline -> 1-Pyrroline-5-carboxylate + Flavin adenine dinucleotide reduced + H+ | cytosol | 1.5.99.8 | WP_089913134.1 | -
Pyrroline-5-carboxylate reductase(nadh) | 1-Pyrroline-5-carboxylate + 2 H+ + Nicotinamide adenine dinucleotide - reduced -> Nicotinamide adenine dinucleotide + L-Proline | cytosol | 1.5.99.8 | WP_089906872.1 | -
Gamma-hydroxybutyrate dehydrogenase (NADH) | H+ + Nicotinamide adenine dinucleotide - reduced + Succinic semialdehyde <-> Gamma-hydroxybutyrate + Nicotinamide adenine dinucleotide | cytosol | 1.1.1.61 | WP_089906405.1 | -
Succinate-semialdehyde dehydrogenase (NADP) | H2O + Nicotinamide adenine dinucleotide phosphate + Succinic semialdehyde -> 2 H+ + Nicotinamide adenine dinucleotide phosphate - reduced + Succinate | cytosol | 1.2.1.79 | WP_089912992.1 | -
Ornithine transaminase | 2-Oxoglutarate + Ornithine -> L-Glutamate + L-Glutamate 5-semialdehyde | cytosol | 2.6.1.13 | WP_089906629.1 | -
Carbamoyl-phosphate synthase (glutamine-hydrolysing) | 2 ATP + L-Glutamine + H2O + Bicarbonate -> 2 ADP + Carbamoyl phosphate + L-Glutamate + 2 H+ + Phosphate | cytosol | 6.3.5.5 | WP_089907291.1 or WP_089918433.1 or (WP_089907291.1 and WP_089918433.1) | -